A KEGG organism pathway
Organism: Apostichopus japonicus (Japanese sea cucumber) (Eukaryotes > Animals > other Deuterostomes > Echinoderms)
Derived from the reference map by orthology, which does not show that the pathway is active here.
Only part of this genome's gene assignments is listed here.

Reaction sequence 1
(1) Palmitoyl-CoA => 3-Dehydrosphinganine. Palmitoyl-CoA + L-Serine <=> 3-Dehydrosphinganine + CoA + CO2 (R01281, EC 2.3.1.50). Catalysed by serine palmitoyltransferase: 139971640, 139977524.
(2) 3-Dehydrosphinganine => Sphinganine. Sphinganine + NADP+ <=> 3-Dehydrosphinganine + NADPH + H+ (R02978, EC 1.1.1.102). Catalysed by 3-dehydrosphinganine reductase: 139960995.
(3) Sphinganine => Dihydroceramide. Acyl-CoA + Sphinganine <=> CoA + Dihydroceramide (R06517, EC 2.3.1.291, 2.3.1.299). Catalysed by sphingoid base N-stearoyltransferase: 139966389; sphingoid base N-palmitoyltransferase: 139958883.
(4) Dihydroceramide => N-Acylsphingosine. Dihydroceramide + 2 Ferrocytochrome b5 + Oxygen + 2 H+ <=> N-Acylsphingosine + 2 Ferricytochrome b5 + 2 H2O (R06519, EC 1.14.19.17). Catalysed by sphingolipid 4-desaturase/C4-monooxygenase: 139970387.
(5) N-Acylsphingosine => Sphingosine. N-Acylsphingosine + H2O <=> Fatty acid + Sphingosine (R01494, EC 3.5.1.23). Catalysed by alkaline ceramidase: 139978231; acid ceramidase: 139980213; neutral ceramidase: 139968585, 139968587, 139969226, 139969227.

Reaction sequence 2
(1) N-Acylsphingosine => Glucosylceramide. UDP-glucose + N-Acylsphingosine <=> UDP + Glucosylceramide (R01497, EC 2.4.1.80). Catalysed by ceramide glucosyltransferase: 139974904.
(2) Glucosylceramide => Lactosylceramide. Glucosylceramide + UDP-alpha-D-galactose <=> Lactosylceramide + UDP (R03354, EC 2.4.1.274). Catalysed by beta-1,4-galactosyltransferase 6: 139961924; beta-1,4-galactosyltransferase 5: 139959777, 139965605.

Reaction sequence 3
(1) Sphingosine => Sphingosine 1-phosphate. Sphingosine + ATP <=> Sphingosine 1-phosphate + ADP (R01926, EC 2.7.1.91). Catalysed by sphingosine kinase: 139960183.
(2) Sphingosine 1-phosphate => Ethanolamine phosphate. Sphingosine 1-phosphate <=> Ethanolamine phosphate + Hexadecenal (R06516, EC 4.1.2.27). Catalysed by sphinganine-1-phosphate aldolase: 139969109, 139980621.

Reaction sequence 4
(1) N-Acylsphingosine => Galactosylceramide. UDP-alpha-D-galactose + N-Acylsphingosine <=> UDP + Galactosylceramide (R01500, EC 2.4.1.47). Catalysed by ceramide galactosyltransferase: 139974156, 139978288.
(2) Galactosylceramide => Sulfatide. 3'-Phosphoadenylyl sulfate + Galactosylceramide <=> Adenosine 3',5'-bisphosphate + Sulfatide (R04017, EC 2.8.2.11). Catalysed by galactosylceramide sulfotransferase: 139958975, 139961512, 139961514, 139961546, 139961547, 139961757, 139961984, 139962008, 139962071, 139962448, 139964122, 139964573, 139964574, 139964575, 139964590, 139964591, 139965817, 139966375, 139966574, 139966888, 139969719, 139974979, 139976191, 139977125, 139977126, 139977253, 139977355, 139978035, 139980463, 139980464, 139980531, 139983509, 139984748.
(3) New starting compound: 1-Alkyl-2-acylglycerol => Galactosyl-1-alkyl-2-acylglycerol. 1-Alkyl-2-acylglycerol + UDP-alpha-D-galactose <=> Galactosyl-1-alkyl-2-acylglycerol + UDP (R10804, EC 2.4.1.47). Catalysed by ceramide galactosyltransferase: 139974156, 139978288.
(4) Galactosyl-1-alkyl-2-acylglycerol => Seminolipid. 3'-Phosphoadenylyl sulfate + Galactosyl-1-alkyl-2-acylglycerol <=> Adenosine 3',5'-bisphosphate + Seminolipid (R10805, EC 2.8.2.11). Catalysed by galactosylceramide sulfotransferase: 139958975, 139961512, 139961514, 139961546, 139961547, 139961757, 139961984, 139962008, 139962071, 139962448, 139964122, 139964573, 139964574, 139964575, 139964590, 139964591, 139965817, 139966375, 139966574, 139966888, 139969719, 139974979, 139976191, 139977125, 139977126, 139977253, 139977355, 139978035, 139980463, 139980464, 139980531, 139983509, 139984748.

Further reactions
  Dihydroceramide => Sphinganine. Dihydroceramide + H2O <=> Fatty acid + Sphinganine (R06518, EC 3.5.1.23). Catalysed by dihydroceramidase: 139974980; acid ceramidase: 139980213; neutral ceramidase: 139968585, 139968587, 139969226, 139969227.
  Sphinganine => Sphinganine 1-phosphate. ATP + Sphinganine <=> ADP + Sphinganine 1-phosphate (R02976, EC 2.7.1.91). Catalysed by sphingosine kinase: 139960183.
  Sphinganine 1-phosphate => Ethanolamine phosphate. Sphinganine 1-phosphate <=> Ethanolamine phosphate + Hexadecanal (R02464, EC 4.1.2.27). Catalysed by sphinganine-1-phosphate aldolase: 139969109, 139980621.
  Sphinganine 1-phosphate => Sphinganine. Sphinganine 1-phosphate + H2O <=> Sphinganine + Orthophosphate (R06520, EC 3.1.3.4). Catalysed by phospholipid phosphatase: 139980693, 139980762; sphingosine-1-phosphate phosphotase 2: 139971253.
  Phytoceramide => Phytosphingosine. Phytoceramide + H2O <=> Fatty acid + Phytosphingosine (R06528, EC 3.5.1.23). Catalysed by acid ceramidase: 139980213; neutral ceramidase: 139968585, 139968587, 139969226, 139969227.
  N-Acylsphingosine => Ceramide 1-phosphate. ATP + N-Acylsphingosine <=> ADP + Ceramide 1-phosphate (R01495, EC 2.7.1.138). Catalysed by ceramide kinase: 139961243.
  Ceramide 1-phosphate => N-Acylsphingosine. Ceramide 1-phosphate + H2O <=> N-Acylsphingosine + Orthophosphate (R06522, EC 3.1.3.4). Catalysed by phospholipid phosphatase: 139980693, 139980762; sphingosine-1-phosphate phosphotase 2: 139971253.
  Galactosylceramide => N-Acylsphingosine. Galactosylceramide + H2O <=> D-Galactose + N-Acylsphingosine (R03617, EC 3.2.1.46). Catalysed by galactosylceramidase: 139967350.
  Sphingomyelin => N-Acylsphingosine. Sphingomyelin + H2O <=> N-Acylsphingosine + Choline phosphate (R02541, EC 3.1.4.12). Catalysed by sphingomyelin phosphodiesterase 2: 139969973; sphingomyelin phosphodiesterase 3: 139961398; sphingomyelin phosphodiesterase 4: 139980727; ectonucleotide pyrophosphatase/phosphodiesterase family member 7: 139966277, 139973208, 139973585, 139974137.
  N-Acylsphingosine => Ceramide phosphoethanolamine. Phosphatidylethanolamine + N-Acylsphingosine <=> Ceramide phosphoethanolamine + 1,2-Diacyl-sn-glycerol (R13541, EC 2.7.8.48). Catalysed by ceramide phosphoethanolamine synthase / phosphatidylethanolamine phospholipase C: 139968941.
  Sulfatide => Galactosylceramide. Sulfatide + H2O <=> Galactosylceramide + Sulfate (R04856, EC 3.1.6.8). Catalysed by arylsulfatase A: 139961140, 139970491, 139971955.
  Digalactosylceramide => Digalactosylceramide sulfate. 3'-Phosphoadenylyl sulfate + Digalactosylceramide <=> Adenosine 3',5'-bisphosphate + Digalactosylceramide sulfate (R05105, EC 2.8.2.11). Catalysed by galactosylceramide sulfotransferase: 139958975, 139961512, 139961514, 139961546, 139961547, 139961757, 139961984, 139962008, 139962071, 139962448, 139964122, 139964573, 139964574, 139964575, 139964590, 139964591, 139965817, 139966375, 139966574, 139966888, 139969719, 139974979, 139976191, 139977125, 139977126, 139977253, 139977355, 139978035, 139980463, 139980464, 139980531, 139983509, 139984748.
  Sphingosine => N-Acylsphingosine. Acyl-CoA + Sphingosine <=> CoA + N-Acylsphingosine (R01496, EC 2.3.1.291, 2.3.1.299). Catalysed by sphingoid base N-stearoyltransferase: 139966389; sphingoid base N-palmitoyltransferase: 139958883.
  Sphingosine => Psychosine. UDP-alpha-D-galactose + Sphingosine <=> UDP + Psychosine (R01928, EC 2.4.1.47). Catalysed by ceramide galactosyltransferase: 139974156, 139978288.
  Psychosine => Sphingosine. Psychosine + H2O <=> D-Galactose + Sphingosine (R13179, EC 3.2.1.46). Catalysed by galactosylceramidase: 139967350.
  Glucosylceramide => N-Acylsphingosine. Glucosylceramide + H2O <=> D-Glucose + N-Acylsphingosine (R01498, EC 3.2.1.45). Catalysed by glucosylceramidase: 139978261, 139978667, 139978668; non-lysosomal glucosylceramidase: 139979123.
  Lactosylceramide => Glucosylceramide. Lactosylceramide + H2O <=> Glucosylceramide + D-Galactose (R03355, EC 3.2.1.23). Catalysed by beta-galactosidase: 139958619, 139958663.
  Lactosylceramide => Lactosylceramide sulfate. 3'-Phosphoadenylyl sulfate + Lactosylceramide <=> Adenosine 3',5'-bisphosphate + Lactosylceramide sulfate (R12960, EC 2.8.2.11). Catalysed by galactosylceramide sulfotransferase: 139958975, 139961512, 139961514, 139961546, 139961547, 139961757, 139961984, 139962008, 139962071, 139962448, 139964122, 139964573, 139964574, 139964575, 139964590, 139964591, 139965817, 139966375, 139966574, 139966888, 139969719, 139974979, 139976191, 139977125, 139977126, 139977253, 139977355, 139978035, 139980463, 139980464, 139980531, 139983509, 139984748.
  Lactosylceramide sulfate => Lactosylceramide. Lactosylceramide sulfate + H2O <=> Lactosylceramide + Sulfate (R12961, EC 3.1.6.8). Catalysed by arylsulfatase A: 139961140, 139970491, 139971955.
  Gangliotriaosylceramide-II3 sulfate => Lactosylceramide sulfate. Gangliotriaosylceramide-II3 sulfate + H2O <=> Lactosylceramide sulfate + N-Acetyl-D-galactosamine (R12963, EC 3.2.1.52). Catalysed by hexosaminidase: 139978303.
  Sphingosine 1-phosphate => Sphingosine. Sphingosine 1-phosphate + H2O <=> Sphingosine + Orthophosphate (R06521, EC 3.1.3.4). Catalysed by phospholipid phosphatase: 139980693, 139980762; sphingosine-1-phosphate phosphotase 2: 139971253.
  GM4 => Galactosylceramide. Galactosylceramide + N-Acetylneuraminate <=> GM4 + H2O (R04018, EC 3.2.1.18). Catalysed by sialidase-1: 139963809, 139964346, 139975321; sialidase-2/3/4: 139966538, 139967694, 139967697, 139967698, 139970797.
  Globoside => alpha-D-Galactosyl-(1->4)-beta-D-galactosyl-(1->4)-beta-D-glucosyl-(1<->1)-ceramide. alpha-D-Galactosyl-(1->4)-beta-D-galactosyl-(1->4)-beta-D-glucosyl-(1<->1)-ceramide + N-Acetyl-D-galactosamine <=> Globoside + H2O (R04184, EC 3.2.1.52). Catalysed by hexosaminidase: 139978303.
  D-Galactosyl-N-acetyl-D-galactosaminyl-(N-acetylneuraminyl)-D-galactosyl-D-glucosylceramide => N-Acetyl-D-galactosaminyl-(N-acetylneuraminyl)-D-galactosyl-D-glucosylceramide. D-Galactosyl-N-acetyl-D-galactosaminyl-(N-acetylneuraminyl)-D-galactosyl-D-glucosylceramide + H2O <=> N-Acetyl-D-galactosaminyl-(N-acetylneuraminyl)-D-galactosyl-D-glucosylceramide + D-Galactose (R04633, EC 3.2.1.23). Catalysed by beta-galactosidase: 139958619, 139958663.
  N-Acetyl-D-galactosaminyl-(N-acetylneuraminyl)-D-galactosyl-D-glucosylceramide => GM3. N-Acetyl-D-galactosaminyl-(N-acetylneuraminyl)-D-galactosyl-D-glucosylceramide + H2O <=> GM3 + N-Acetyl-D-galactosamine (R04586, EC 3.2.1.52). Catalysed by hexosaminidase: 139978303.
  GM3 => Lactosylceramide. Lactosylceramide + N-Acetylneuraminate <=> GM3 + H2O (R03491, EC 3.2.1.18). Catalysed by sialidase-1: 139963809, 139964346, 139975321; sialidase-2/3/4: 139966538, 139967694, 139967697, 139967698, 139970797.
  GA1 => GA2. GA1 + H2O <=> GA2 + D-Galactose (R05112, EC 3.2.1.23). Catalysed by beta-galactosidase: 139958619, 139958663.
  GA2 => Lactosylceramide. GA2 + H2O <=> Lactosylceramide + N-Acetyl-D-galactosamine (R03492, EC 3.2.1.52). Catalysed by hexosaminidase: 139978303.
  D-Glucosylsphingosine => Sphingosine. D-Glucosylsphingosine + H2O <=> D-Glucose + Sphingosine (R13178, EC 3.2.1.45). Catalysed by glucosylceramidase: 139978261, 139978667, 139978668; non-lysosomal glucosylceramidase: 139979123.

Other genes on the map
  139968737: uncharacterized protein [K12382]
  139979527: ganglioside GM2 activator-like [K12383]

Name of this pathway: Sphingolipid metabolism - Apostichopus japonicus (Japanese sea cucumber)
KEGG pathway ajj00600
Class: Metabolism > Lipid metabolism

Modules complete in this genome
  Lactosylceramide biosynthesis (M00066)
  Sphingosine biosynthesis (M00099)
  Sphingosine degradation (M00100)
  Sulfoglycolipids biosynthesis, ceramide/1-alkyl-2-acylglycerol => sulfatide/seminolipid (M00067)
  Ceramide biosynthesis (M00094)
